Organism: Xanthomonas oryzae pv. oryzae PXO99A, genome GCF_000019585.2 (Gammaproteobacteria); 33 of 33 orthologous groups of one pathway present.

- RplA, Ribosomal protein L1 (COG0081): PXO_RS05755 (WP_012444292.1, 232 aa)
- RplB, Ribosomal protein L2 (COG0090): PXO_RS05825 (WP_011260027.1, 275 aa)
- RplC, Ribosomal protein L3 (COG0087): PXO_RS05810 (WP_011260029.1, 216 aa)
- RplD, Ribosomal protein L4 (COG0088): PXO_RS05815 (WP_011260028.1, 201 aa)
- RplE, Ribosomal protein L5 (COG0094): PXO_RS05870 (WP_011260024.1, 180 aa)
- RplF, Ribosomal protein L6P/L9E (COG0097): PXO_RS05885 (WP_041182601.1, 175 aa)
- RplI, Ribosomal protein L9 (COG0359): PXO_RS10000 (WP_011259076.1, 149 aa)
- RplJ, Ribosomal protein L10 (COG0244): PXO_RS05760 (WP_011260036.1, 177 aa)
- RplK, Ribosomal protein L11 (COG0080): PXO_RS05750 (WP_011260038.1, 142 aa)
- RplL, Ribosomal protein L7/L12 (COG0222): PXO_RS05765 (WP_011260035.1, 122 aa)
- RplM, Ribosomal protein L13 (COG0102): PXO_RS02890 (WP_011260491.1, 142 aa)
- RplN, Ribosomal protein L14 (COG0093): PXO_RS05860 (WP_011260026.1, 122 aa)
- RplO, Ribosomal protein L15 (COG0200): PXO_RS05905 (WP_011260021.1, 147 aa)
- RplP, Ribosomal protein L16/L10AE (COG0197): PXO_RS05845 (WP_003486706.1, 137 aa)
- RplQ, Ribosomal protein L17 (COG0203): PXO_RS05935 (WP_003486665.1, 127 aa)
- RplR, Ribosomal protein L18 (COG0256): PXO_RS05890 (WP_012444300.1, 119 aa)
- RplS, Ribosomal protein L19 (COG0335): PXO_RS18280 (WP_005989873.1, 135 aa)
- RplT, Ribosomal protein L20 (COG0292): PXO_RS15945 (WP_012445468.1, 119 aa)
- RplU, Ribosomal protein L21 (COG0261): PXO_RS07090 (WP_011258394.1, 106 aa)
- RplV, Ribosomal protein L22 (COG0091): PXO_RS05835 (WP_002811686.1, 111 aa)
- RplW, Ribosomal protein L23 (COG0089): PXO_RS05820 (WP_003486717.1, 99 aa)
- RplX, Ribosomal protein L24 (COG0198): PXO_RS05865 (WP_012444297.1, 105 aa)
- RplY, Ribosomal protein L25 (general stress protein Ctc) (COG1825): PXO_RS05700 (WP_011260043.1, 211 aa)
- RpmA, Ribosomal protein L27 (COG0211): PXO_RS07095 (WP_011258395.1, 86 aa)
- RpmB, Ribosomal protein L28 (COG0227): PXO_RS23635 (WP_002809459.1, 78 aa)
- RpmC, Ribosomal protein L29 (COG0255): PXO_RS05850 (WP_003486703.1, 61 aa)
- RpmD, Ribosomal protein L30/L7E (COG1841): PXO_RS05900 (WP_003486678.1, 63 aa)
- RpmE, Ribosomal protein L31 (COG0254): PXO_RS19185 (WP_005911911.1, 80 aa)
- RpmF, Ribosomal protein L32 (COG0333): PXO_RS20705 (WP_010368401.1, 64 aa)
- RpmG, Ribosomal protein L33 (COG0267): PXO_RS23640 (WP_012446430.1, 55 aa)
- RpmH, Ribosomal protein L34 (COG0230): PXO_RS24035 (WP_002805908.1, 46 aa)
- RpmI, Ribosomal protein L35 (COG0291): PXO_RS15950 (WP_002811096.1, 65 aa)
- RpmJ, Ribosomal protein L36 (COG0257): PXO_RS11360 (WP_005913193.1, 41 aa)

Pathway or system: Ribosome 50S subunit.
